MapMan bin: Cell cycle organisation > cytokinesis > cell-plate formation > SNARE cell-plate vesicle fusion complex
Species: Brassica oleracea
Database: MapMan bin assignment (PLAZA 5.0)
Identifier: 13.4.2.3
Parent bin: Cell cycle organisation > cytokinesis > cell-plate formation
Child terms with annotated genes: Cell cycle organisation > cytokinesis > cell-plate formation > SNARE cell-plate vesicle fusion complex > Qa-SNARE component KNOLLE (2); Cell cycle organisation > cytokinesis > cell-plate formation > SNARE cell-plate vesicle fusion complex > Qb-SNARE component NPSN11 (3); Cell cycle organisation > cytokinesis > cell-plate formation > SNARE cell-plate vesicle fusion complex > Qc-SNARE component SYP71 (5); Cell cycle organisation > cytokinesis > cell-plate formation > SNARE cell-plate vesicle fusion complex > R-SNARE component VAMP721/VAMP722 (10)

Cell cycle organisation > cytokinesis > cell-plate formation > SNARE cell-plate vesicle fusion complex > Qa-SNARE component KNOLLE (2):
BolC5t29426H, BolC8t48836H

Cell cycle organisation > cytokinesis > cell-plate formation > SNARE cell-plate vesicle fusion complex > Qb-SNARE component NPSN11 (3):
- BolC3t14668H
- BolC4t22954H
- BolC4t27898H

Cell cycle organisation > cytokinesis > cell-plate formation > SNARE cell-plate vesicle fusion complex > Qc-SNARE component SYP71 (5):
BolC1t05434H, BolC3t19250H, BolC3t19247H, BolC8t51215H, BolC5t34492H

Cell cycle organisation > cytokinesis > cell-plate formation > SNARE cell-plate vesicle fusion complex > R-SNARE component VAMP721/VAMP722 (10):
- BolC1t02657H
- BolC3t14509H
- BolC3t14551H
- BolC4t23186H
- BolC4t23254H
- BolC4t27697H
- BolC4t27740H
- BolC5t29074H
- BolC8t46954H
- BolC8t52738H
